GMP biosynthesis in Nostoc sphaeroides CCNUC1

Class: Purine metabolism. Proteins placed by automatic annotation (unreviewed entries).

Sub-pathway: GMP from XMP (L-Gln route)
Step 1 of 1: GMP synthase (glutamine-hydrolyzing) (EC 6.3.5.2). Genes: guaA (GXM_01945, A0A5P8VVR2)
  XMP + L-glutamine + ATP + H2O = GMP + L-glutamate + AMP + diphosphate + 2 H(+) [RHEA:11680]
